MapMan bin: Photosynthesis > photophosphorylation > chlororespiration > NADH dehydrogenase-like (NDH) complex > assembly and maintenance > Cpn60 chaperonin heterodimer > subunit beta
Species: Helianthus annuus
Database: MapMan bin assignment (PLAZA 5.0)
Identifier: 1.1.8.1.6.2.2
Parent bin: Photosynthesis > photophosphorylation > chlororespiration > NADH dehydrogenase-like (NDH) complex > assembly and maintenance > Cpn60 chaperonin heterodimer

Genes assigned to this bin (4):
HanXRQChr03g0092611, HanXRQChr10g0313581, HanXRQChr12g0364551, HanXRQChr14g0437191
